# Tmem131
Organism: Drosophila melanogaster
Protein name: Transmembrane protein 131 homolog

Ligands in cell-cell communication lists:
1. BthD (Selenoprotein BthD): listed by FlyPhoneDB2; other; low rank; prediction